Organism: Rattus norvegicus (translated from human by orthology)
Evidence: text mining, prediction, high-throughput screens or automatic expansion of pathway diagrams; not curated as such by hand

Text-mined or predicted regulation:
1. Transcription factors without a cited paper, each regulates transcription of [this gene product]: A6K7B1, Nfyb [ENCODE-proximal]; Fos, Gata2, Gata3, Hnf4a, Mitf, Tfap2c [PAZAR, DoRothEA confidence D]; Foxa1 [ENCODE-proximal, PAZAR, DoRothEA confidence D]; Q6MG87 [ReMap, DoRothEA confidence D]

Target: Plekhh2
Identifier: D3ZNS6